Organism: Ostreococcus lucimarinus

Inferred computationally, by protein orthology, from the curated rice pathway; names of forms and residue numbers follow that pathway's proteins.

Steps, following the curated links (steps without a link are placed after those that make their inputs):

Step 1. Conversion of L-Glu to N-acetyl-L-ornithine
Equation: L-Glu + N-acetyl-L-glutamate 5-semialdehyde => N-acetyl-L-ornithine + 2OG
Takes place in: plastid stroma
Catalyst: OSTLU_19153, aspartate-semialdehyde dehydrogenase (NADP+) activity (EC 1.2.1.11)
Where:
  L-Glu = L-glutamate(1-)
  N-acetyl-L-glutamate 5-semialdehyde = 2-acetamido-5-oxopentanoic acid
  N-acetyl-L-ornithine = N(2)-acetyl-L-ornithine
  2OG = 2-oxoglutarate(2-)
Next: step 2, step 3

Step 2. Synthesis of L-Ornithine catalyzed by acetyltransferase
Equation: N-acetyl-L-ornithine + L-Glu => L-Orn + NAcGlu
Takes place in: plastid stroma
Catalyst: OSTLU_33128, L-glutamate N-acetyltransferase activity, acting on acetyl-L-ornithine as donor (EC 2.3.1.35)
Where:
  L-Orn = L-ornithinium(1+)
  NAcGlu = N-acetyl-L-glutamic acid

Step 3. Synthesis of L-Ornithine catalyzed by deacetylase
Equation: N-acetyl-L-ornithine + H2O => L-Orn + CH3COO-
Takes place in: plastid stroma
Catalyst: OSTLU_29911, acetylornithine deacetylase activity (EC 3.5.1.16)
Where:
  CH3COO- = acetic acid

Step 4. L-Glu converts to NAcGlu
Equation: L-Glu + Ac-CoA => NAcGlu + CoA-SH
Takes place in: plastid stroma
Catalyst: OSTLU_1828, L-glutamate N-acetyltransferase activity, acting on acetyl-CoA as donor (EC 2.3.1.1)
Where:
  Ac-CoA = acetyl-CoA(4-)
  CoA-SH = coenzyme A(4-)
Next: step 5

Step 5. Conversion of NAcGlu to N-acetylglutamyl phosphate
Equation: NAcGlu + ATP => N-acetylglutamyl-phosphate + ADP
Takes place in: plastid stroma
Catalyst: OSTLU_52011, acetylglutamate kinase activity (EC 2.7.2.8)
Where:
  N-acetylglutamyl-phosphate = N-acetyl-L-gamma-glutamyl phosphate

Step 6. Conversion of L-citrulline to L-argininosuccinate
Equation: L-Asp + L-Cit + ATP => N-(L-Arginino)succinate + PPi + adenosine 5'-monophosphate
Takes place in: plastid stroma
Catalyst: OSTLU_19853, argininosuccinate synthase activity (EC 6.3.4.5)
Where:
  L-Asp = L-aspartate(1-)
  L-Cit = L-citrulline zwitterion
  N-(L-Arginino)succinate = (N(omega)-L-arginino)succinate(1-)

Participating genes (6): OSTLU_1828, OSTLU_19153, OSTLU_19853, OSTLU_29911, OSTLU_33128, OSTLU_52011

Pathway: Arginine biosynthesis
Plant Reactome R-OLU-1119263; GO: obsolete L-arginine biosynthetic process via ornithine (GO:0042450)

Parent pathway: Amino acid biosynthesis